# Biotin metabolism - Plantactinospora sp. BB1
KEGG pathway plat00780
Organism: Plantactinospora sp. BB1 (Prokaryotes > Bacteria > Actinomycetota > Plantactinospora)
Projected from a reference pathway through KEGG orthologs, so not all of it need apply to this organism.
Class: Metabolism > Metabolism of cofactors and vitamins

Biotin biosynthesis, pimeloyl-ACP/CoA => biotin (module M00123, complete in this genome)
1. Pimeloyl-[acyl-carrier protein] => 8-Amino-7-oxononanoate. Pimeloyl-[acyl-carrier protein] + L-Alanine <=> 8-Amino-7-oxononanoate + Acyl-carrier protein + CO2 (R10124, EC 2.3.1.47). Catalysed by 8-amino-7-oxononanoate synthase: C6W10_15605.
2. New starting compound: Pimeloyl-CoA => 8-Amino-7-oxononanoate. Pimeloyl-CoA + L-Alanine <=> 8-Amino-7-oxononanoate + CoA + CO2 (R03210, EC 2.3.1.47). Catalysed by 8-amino-7-oxononanoate synthase: C6W10_15605.
3. 8-Amino-7-oxononanoate => 7,8-Diaminononanoate. S-Adenosyl-L-methionine + 8-Amino-7-oxononanoate <=> S-Adenosyl-4-methylthio-2-oxobutanoate + 7,8-Diaminononanoate (R03231, EC 2.6.1.62). Catalysed by adenosylmethionine---8-amino-7-oxononanoate aminotransferase: C6W10_32020.
4. 7,8-Diaminononanoate => Dethiobiotin. ATP + 7,8-Diaminononanoate + CO2 <=> ADP + Orthophosphate + Dethiobiotin (R03182, EC 6.3.3.3). Catalysed by dethiobiotin synthetase: bioD (C6W10_15610).
5. Dethiobiotin => Biotin. Dethiobiotin + Sulfur donor + 2 S-Adenosyl-L-methionine + 2 e- + 2 H+ <=> Biotin + 2 L-Methionine + 2 5'-Deoxyadenosine (R01078, EC 2.8.1.6). Catalysed by biotin synthase: C6W10_15600.

Pimeloyl-ACP biosynthesis, BioC-BioH pathway, malonyl-ACP => pimeloyl-ACP (module M00572, partly present)
1. Malonyl-[acyl-carrier protein] => Malonyl-[acp] methyl ester. Reaction R09543. No gene is listed for this step.
2. Malonyl-[acp] methyl ester => 3-Ketoglutaryl-[acp] methyl ester. Malonyl-[acp] methyl ester + Malonyl-[acyl-carrier protein] <=> 3-Ketoglutaryl-[acp] methyl ester + CO2 + Acyl-carrier protein (R10115, EC 2.3.1.179). Catalysed by 3-oxoacyl-[acyl-carrier-protein] synthase II: C6W10_01805, C6W10_01810, C6W10_06015, C6W10_06025, C6W10_06030, C6W10_06045, C6W10_06055, C6W10_17360, fabF (C6W10_27470).
3. 3-Ketoglutaryl-[acp] methyl ester => 3-Hydroxyglutaryl-[acp] methyl ester. 3-Ketoglutaryl-[acp] methyl ester + NADPH + H+ <=> 3-Hydroxyglutaryl-[acp] methyl ester + NADP+ (R10116, EC 1.1.1.100). Catalysed by 3-oxoacyl-[acyl-carrier protein] reductase: C6W10_00930, C6W10_01910, fabG (C6W10_05980), C6W10_09085, C6W10_13575, C6W10_18970, C6W10_19935, C6W10_31020, C6W10_32410, C6W10_33485, C6W10_34365, C6W10_35060, C6W10_36100.
4. 3-Hydroxyglutaryl-[acp] methyl ester => Enoylglutaryl-[acp] methyl ester. 3-Hydroxyglutaryl-[acp] methyl ester <=> Enoylglutaryl-[acp] methyl ester + H2O (R10117, EC 4.2.1.59). Catalysed by 3-hydroxyacyl-[acyl-carrier-protein] dehydratase: C6W10_05985, C6W10_05990.
5. Enoylglutaryl-[acp] methyl ester => Glutaryl-[acp] methyl ester. Reaction R10118. No gene is listed for this step.
6. Glutaryl-[acp] methyl ester => 3-Ketopimeloyl-[acp] methyl ester. Glutaryl-[acp] methyl ester + Malonyl-[acyl-carrier protein] <=> 3-Ketopimeloyl-[acp] methyl ester + CO2 + Acyl-carrier protein (R10119, EC 2.3.1.179). Catalysed by 3-oxoacyl-[acyl-carrier-protein] synthase II: C6W10_01805, C6W10_01810, C6W10_06015, C6W10_06025, C6W10_06030, C6W10_06045, C6W10_06055, C6W10_17360, fabF.
7. 3-Ketopimeloyl-[acp] methyl ester => 3-Hydroxypimeloyl-[acp] methyl ester. 3-Ketopimeloyl-[acp] methyl ester + NADPH + H+ <=> 3-Hydroxypimeloyl-[acp] methyl ester + NADP+ (R10120, EC 1.1.1.100). Catalysed by 3-oxoacyl-[acyl-carrier protein] reductase: C6W10_00930, C6W10_01910, fabG, C6W10_09085, C6W10_13575, C6W10_18970, C6W10_19935, C6W10_31020, C6W10_32410, C6W10_33485, C6W10_34365, C6W10_35060, C6W10_36100.
8. 3-Hydroxypimeloyl-[acp] methyl ester => Enoylpimeloyl-[acp] methyl ester. 3-Hydroxypimeloyl-[acp] methyl ester <=> Enoylpimeloyl-[acp] methyl ester + H2O (R10121, EC 4.2.1.59). Catalysed by 3-hydroxyacyl-[acyl-carrier-protein] dehydratase: C6W10_05985, C6W10_05990.
9. Enoylpimeloyl-[acp] methyl ester => Pimeloyl-[acyl-carrier protein] methyl ester. Reaction R10122. No gene is listed for this step.
10. Pimeloyl-[acyl-carrier protein] methyl ester => Pimeloyl-[acyl-carrier protein]. Reaction R09725. No gene is listed for this step.

Further reactions
  8-Amino-7-(carboxyamino)nonanoate => Dethiobiotin. 8-Amino-7-(carboxyamino)nonanoate + ATP <=> Dethiobiotin + ADP + Orthophosphate (R12934, EC 6.3.3.3). Catalysed by dethiobiotin synthetase: bioD.
  Biotin => Biotinyl-5'-AMP. ATP + Biotin <=> Diphosphate + Biotinyl-5'-AMP (R01074, EC 6.3.4.15). Catalysed by BirA family transcriptional regulator, biotin operon repressor / biotin---[acetyl-CoA-carboxylase] ligase: C6W10_09885.
  Biotinyl-5'-AMP => Holo-[carboxylase]. Biotinyl-5'-AMP + Apo-[carboxylase] <=> AMP + Holo-[carboxylase] (R05145, EC 6.3.4.15). Catalysed by BirA family transcriptional regulator, biotin operon repressor / biotin---[acetyl-CoA-carboxylase] ligase: C6W10_09885.

Other genes on the map
  C6W10_21280: 8-amino-7-oxononanoate synthase [K00654; EC 2.3.1.50]

Modules complete in this genome
  Biotin biosynthesis, pimeloyl-ACP/CoA => biotin (M00123)
